Cell wall organisation > pectin > rhamnogalacturonan II > biosynthesis > 2-keto-3-deoxymanno-octulosonic acid (KDO) biosynthesis > D-arabinose-5-phosphate isomerase
Petunia axillaris, MapMan bin assignment (PLAZA 5.0)

Identifier: 21.3.3.1.2.1
Parent bin: Cell wall organisation > pectin > rhamnogalacturonan II > biosynthesis > 2-keto-3-deoxymanno-octulosonic acid (KDO) biosynthesis

Genes assigned to this bin (1):
- Peaxi162Scf00171g00722
